AGORA2 Anaerococcus lactolyticus ATCC 51172: Fatty acid synthesis
Organism: Anaerococcus lactolyticus ATCC 51172
84 reactions and 5 genes.

- 3-Oxodecanoyl-[acyl-carrier protein] + H+ + NADPH ⇌ (R)-3-Hydroxydecanoyl-[acyl-carrier protein] + NADP+ in the cytosol. 3-oxoacyl-[acyl-carrier-protein] reductase (n-C10:0) (EC 1.1.1.100), encoded by HMPREF0072_RS08695 or HMPREF0072_RS06235 or HMPREF0072_RS06055. MetaNetX MNXR68183.
- 10-methyl-3-oxo-undecanoyl-ACP + H+ + NADPH ⇌ 10-methyl-3-hydroxy-undecanoyl-ACP + NADP+ in the cytosol. 10-methyl-3-oxo-undecanoyl-ACPNADP+ oxidoreductase (EC 1.1.1.100), encoded by HMPREF0072_RS06235 or HMPREF0072_RS06055 or HMPREF0072_RS08695. MetaNetX MNXR27696.
- 3-Oxododecanoyl-[acyl-carrier protein] + H+ + NADPH ⇌ (R)-3-Hydroxydodecanoyl-[acyl-carrier protein] + NADP+ in the cytosol. 3-oxoacyl-[acyl-carrier-protein] reductase (n-C12:0) (EC 1.1.1.100), encoded by HMPREF0072_RS06235 or HMPREF0072_RS06055 or HMPREF0072_RS08695. MetaNetX MNXR68184.
- 12-methyl-3-oxo-tridecanoyl-ACP + H+ + NADPH ⇌ 12-methyl-3-hydroxy-tridecanoyl-ACP + NADP+ in the cytosol. 12-methyl-3-oxo-tridecanoyl-ACPNADP+ oxidoreductase (EC 1.1.1.100), encoded by HMPREF0072_RS08695 or HMPREF0072_RS06055 or HMPREF0072_RS06235. MetaNetX MNXR27700.
- 14-methyl-3-oxo-pentadecanoyl-ACP + H+ + NADPH ⇌ 14-methyl-3-hydroxy-pentadecanoyl-ACP + NADP+ in the cytosol. 14-methyl-3-oxo-pentadecanoyl-ACPNADP+ oxidoreductase (EC 1.1.1.100), encoded by HMPREF0072_RS06235 or HMPREF0072_RS06055 or HMPREF0072_RS08695. MetaNetX MNXR27704.
- 4-methyl-3-oxo-pentanoyl-ACP + H+ + NADPH ⇌ 4-methyl-3-hydroxy-pentanoyl-ACP + NADP+ in the cytosol. 4-methyl-3-oxo-pentanoyl-ACPNADP+ oxidoreductase (EC 1.1.1.100), encoded by HMPREF0072_RS08695 or HMPREF0072_RS06055 or HMPREF0072_RS06235. MetaNetX MNXR27684.
- 3-Oxohexanoyl-[acyl-carrier protein] + H+ + NADPH ⇌ (R)-3-Hydroxyhexanoyl-[acyl-carrier protein] + NADP+ in the cytosol. 3-oxoacyl-[acyl-carrier-protein] reductase (n-C6:0) (EC 1.1.1.100), encoded by HMPREF0072_RS08695 or HMPREF0072_RS06055 or HMPREF0072_RS06235. MetaNetX MNXR68190.
- 6-methyl-3-oxo-heptanoyl-ACP + H+ + NADPH ⇌ 6-methyl-3-hydroxy-heptanoyl-ACP + NADP+ in the cytosol. 6-methyl-3-oxo-heptanoyl-ACPNADP+ oxidoreductase (EC 1.1.1.100), encoded by HMPREF0072_RS08695 or HMPREF0072_RS06235 or HMPREF0072_RS06055. MetaNetX MNXR27688.
- 3-Oxooctanoyl-[acyl-carrier protein] + H+ + NADPH ⇌ (R)-3-Hydroxyoctanoyl-[acyl-carrier protein] + NADP+ in the cytosol. 3-oxoacyl-[acyl-carrier-protein] reductase (n-C8:0) (EC 1.1.1.100), encoded by HMPREF0072_RS08695 or HMPREF0072_RS06055 or HMPREF0072_RS06235. MetaNetX MNXR68191.
- 8-methyl-3-oxo-nonanoyl-ACP + H+ + NADPH ⇌ 8-methyl-3-hydroxy-nonanoyl-ACP + NADP+ in the cytosol. 8-methyl-3-oxo-nonanoyl-ACPNADP+ oxidoreductase (EC 1.1.1.100), encoded by HMPREF0072_RS08695 or HMPREF0072_RS06055 or HMPREF0072_RS06235. MetaNetX MNXR27692.
- (R)-3-hydroxybutanoyl-CoA(4-) ⇌ crotonoyl-CoA(4-) + H2O in the cytosol. 3-hydroxyacyl-CoA ((R)-3-hydroxybutanoyl-CoA) (EC 4.2.1.55), encoded by HMPREF0072_RS00105. MetaNetX MNXR154.
- (S)-3-hydroxybutanoyl-CoA(4-) ⇌ crotonoyl-CoA(4-) + H2O in the cytosol. 3-hydroxyacyl-CoA dehydratase (3-hydroxybutanoyl-CoA) (EC 4.2.1.17), no gene assigned. MetaNetX MNXR1863.
- Acetoacetyl-CoA + H+ + NADH ⇌ (S)-3-hydroxybutanoyl-CoA(4-) + NAD+ in the cytosol. 3-hydroxyacyl-CoA dehydrogenase (acetoacetyl-CoA) (EC 1.1.1.35), encoded by unknown gene and HMPREF0072_RS07340. MetaNetX MNXR2899.
- 3-Oxohexanoyl-CoA + H+ + NADH ⇌ (S)-3-Hydroxyhexanoyl-CoA + NAD+ in the cytosol. 3-hydroxyacyl-CoA dehydrogenase (3-oxohexanoyl-CoA) (EC 1.1.1.35), encoded by unknown gene and HMPREF0072_RS07340. MetaNetX MNXR2901.
- 3-Oxooctanoyl-CoA + H+ + NADH ⇌ (S)-3-Hydroxyoctanoyl-CoA + NAD+ in the cytosol. 3-hydroxyacyl-CoA dehydrogenase (3-oxooctanoyl-CoA) (EC 1.1.1.35), encoded by unknown gene and HMPREF0072_RS07340. MetaNetX MNXR2902.
- 3-Oxodecanoyl-CoA + H+ + NADH ⇌ (S)-3-Hydroxydecanoyl-CoA + NAD+ in the cytosol. 3-hydroxyacyl-CoA dehydrogenase (3-oxodecanoyl-CoA) (EC 1.1.1.35), encoded by HMPREF0072_RS07340 and unknown gene. MetaNetX MNXR2903.
- 3-Oxododecanoyl-CoA + H+ + NADH ⇌ (S)-3-Hydroxydodecanoyl-CoA + NAD+ in the cytosol. 3-hydroxyacyl-CoA dehydrogenase (3-oxododecanoyl-CoA) (EC 1.1.1.35), encoded by unknown gene and HMPREF0072_RS07340. MetaNetX MNXR2904.
- 3-Oxotetradecanoyl-CoA + H+ + NADH ⇌ (S)-3-Hydroxytetradecanoyl-CoA + NAD+ in the cytosol. 3-hydroxyacyl-CoA dehydrogenase (3-oxotetradecanoyl-CoA) (EC 1.1.1.35), encoded by unknown gene and HMPREF0072_RS07340. MetaNetX MNXR2905.
- 3-oxopalmitoyl-CoA(4-) + H+ + NADH ⇌ (S)-3-Hydroxyhexadecanoyl-CoA + NAD+ in the cytosol. 3-hydroxyacyl-CoA dehydrogenase (3-oxohexadecanoyl-CoA) (EC 1.1.1.35), encoded by unknown gene and HMPREF0072_RS07340. MetaNetX MNXR2906.
- (2S,3S)-3-hydroxy-2-methylbutanoyl-CoA(4-) + NAD+ ⇌ 2-methylacetoacetyl-CoA(4-) + H+ + NADH in the cytosol. 3-hydroxyacyl-CoA dehydrogenase (2-Methylacetoacetyl-CoA) (EC 1.1.1.35), encoded by unknown gene and HMPREF0072_RS07340. MetaNetX MNXR2909.
- (3S)-3-Hydroxyadipyl-CoA + NAD+ → H+ + NADH + 3-Oxoadipyl-CoA in the cytosol. 3-hydroxyadipyl-CoA dehydrogenase (NADH) (EC 1.1.1.35), encoded by HMPREF0072_RS07340 and unknown gene. MetaNetX MNXR60328.
- 10-methyl-3-hydroxy-dodecanoyl-ACP → 10-methyl-trans-dodec-2-enoyl-ACP + H2O in the cytosol. 10-methyl-3-hydroxy-dodecanoyl-ACP hydro-lyase (EC 4.2.1.59), no gene assigned. MetaNetX MNXR27647.
- 10-methyl-trans-dodec-2-enoyl-ACP + H+ + NADPH → 10-methyl-dodecanoyl-ACP + NADP+ in the cytosol. 10mtddec2eACP[c][e]:nad[c]P+ oxidoreductase (A-specific) (EC 1.3.1.10), no gene assigned. MetaNetX MNXR27648.
- 10-methyl-dodecanoyl-ACP + H+ + Malonyl-[acyl-carrier protein] → 12-methyl-3-oxo-tetra-decanoyl-ACP + acyl carrier protein + CO2 in the cytosol. 10-methyl-dodecanoyl-ACPmalonyl-[acyl-carrier-protein] C-acyltransferase (decarboxylating) (EC 2.3.1.41), no gene assigned. MetaNetX MNXR47558.
- 12-methyl-3-oxo-tetra-decanoyl-ACP + H+ + NADPH ⇌ 12-methyl-3-hydroxy-tetra-decanoyl-ACP + NADP+ in the cytosol. 12-methyl-3-oxo-tetra-decanoyl-ACPNADP+ oxidoreductase (EC 1.1.1.100), encoded by HMPREF0072_RS06055 or HMPREF0072_RS06235 or HMPREF0072_RS08695. MetaNetX MNXR27650.
- 12-methyl-3-hydroxy-tetra-decanoyl-ACP → 12-methyl-trans-tetra-dec-2-enoyl-ACP + H2O in the cytosol. 12-methyl-3-hydroxy-tetra-decanoyl-ACP hydro-lyase (EC 4.2.1.59), no gene assigned. MetaNetX MNXR27651.
- 12-methyl-trans-tetra-dec-2-enoyl-ACP + H+ + NADH → 12-methyl-tetra-decanoyl-ACP + NAD+ in the cytosol. 12-methyl-trans-tetra-dec-2-enoyl-ACPNAD+ oxidoreductase (A-specific) (EC 1.3.1.9), no gene assigned. MetaNetX MNXR27711.
- 12-methyl-tetra-decanoyl-ACP + H+ + Malonyl-[acyl-carrier protein] → 14-methyl-3-oxo-hexa-decanoyl-ACP + acyl carrier protein + CO2 in the cytosol. 12-methyl-tetra-decanoyl-ACPmalonyl-[acyl-carrier-protein] C-acyltransferase (decarboxylating) (EC 2.3.1.41), no gene assigned. MetaNetX MNXR47559.
- 14-methyl-3-oxo-hexa-decanoyl-ACP + H+ + NADPH ⇌ 14-methyl-3-hydroxy-hexa-decanoyl-ACP + NADP+ in the cytosol. 14-methyl-3-oxo-hexa-decanoyl-ACPNADP+ oxidoreductase (EC 1.1.1.100), encoded by HMPREF0072_RS08695 or HMPREF0072_RS06235 or HMPREF0072_RS06055. MetaNetX MNXR27654.
- 14-methyl-3-hydroxy-hexa-decanoyl-ACP → 14-methyl-trans-hexa-dec-2-enoyl-ACP + H2O in the cytosol. 14-methyl-3-hydroxy-hexa-decanoyl-ACP hydro-lyase (EC 4.2.1.59), no gene assigned. MetaNetX MNXR27655.
- 14-methyl-trans-hexa-dec-2-enoyl-ACP + H+ + NADPH → 14-methyl-hexa-decanoyl-ACP + NADP+ in the cytosol. 14mtpalm2eACP[c][e]:nad[c]P+ oxidoreductase (A-specific) (EC 1.3.1.10), no gene assigned. MetaNetX MNXR27656.
- acyl carrier protein + ATP + laurate → AMP + Dodecanoyl-ACP (n-C12:0ACP) + Diphosphate in the cytosol. acyl-[acyl-carrier-protein] synthetase  (n-C12:0) (EC 6.2.1.20), no gene assigned. MetaNetX MNXR54932.
- Dodecanoyl-ACP (n-C12:0ACP) + H+ + Malonyl-[acyl-carrier protein] → 3-Oxotetradecanoyl-[acyl-carrier protein] + acyl carrier protein + CO2 in the cytosol. 3-oxoacyl-[acyl-carrier-protein] synthase (n-C14:0) (EC 2.3.1.41), no gene assigned. MetaNetX MNXR81382.
- 3-Oxotetradecanoyl-[acyl-carrier protein] + H+ + NADPH ⇌ (R)-3-Hydroxytetradecanoyl-[acyl-carrier protein] + NADP+ in the cytosol. 3-oxoacyl-[acyl-carrier-protein] reductase (n-C14:0) (EC 1.1.1.100), encoded by HMPREF0072_RS08695 or HMPREF0072_RS06235 or HMPREF0072_RS06055. MetaNetX MNXR68185.
- (R)-3-Hydroxytetradecanoyl-[acyl-carrier protein] → H2O + trans-Tetradec-2-enoyl-[acyl-carrier protein] in the cytosol. 3-hydroxyacyl-[acyl-carrier-protein] dehydratase (n-C14:0) (EC 4.2.1.59), no gene assigned. MetaNetX MNXR68170.
- H+ + NADH + trans-Tetradec-2-enoyl-[acyl-carrier protein] → Myristoyl-ACP (n-C14:0ACP) + NAD+ in the cytosol. enoyl-[acyl-carrier-protein] reductase (NADH) (n-C14:0) (EC 1.3.1.9), no gene assigned. MetaNetX MNXR68773.
- H+ + Malonyl-[acyl-carrier protein] + Myristoyl-ACP (n-C14:0ACP) → 3-Oxohexadecanoyl-[acyl-carrier protein] + acyl carrier protein + CO2 in the cytosol. 3-oxoacyl-[acyl-carrier-protein] synthase (n-C16:0) (EC 2.3.1.41), no gene assigned. MetaNetX MNXR81383.
- 3-Oxohexadecanoyl-[acyl-carrier protein] + H+ + NADPH ⇌ R-3-hydroxypalmitoyl-[acyl-carrier protein] + NADP+ in the cytosol. 3-oxoacyl-[acyl-carrier-protein] reductase (n-C16:0) (EC 1.1.1.100), encoded by HMPREF0072_RS06235 or HMPREF0072_RS06055 or HMPREF0072_RS08695. MetaNetX MNXR68186.
- R-3-hydroxypalmitoyl-[acyl-carrier protein] → H2O + trans-Hexadec-2-enoyl-[acyl-carrier protein] in the cytosol. 3-hydroxyacyl-[acyl-carrier-protein] dehydratase (n-C16:0) (EC 4.2.1.59), no gene assigned. MetaNetX MNXR68172.
- H+ + NADH + trans-Hexadec-2-enoyl-[acyl-carrier protein] → NAD+ + Palmitoyl-ACP (n-C16:0ACP) in the cytosol. enoyl-[acyl-carrier-protein] reductase (NADH) (n-C16:0) (EC 1.3.1.9), no gene assigned. MetaNetX MNXR74372.
- H+ + Malonyl-[acyl-carrier protein] + Palmitoyl-ACP (n-C16:0ACP) → 3-Oxooctadecanoyl-[acyl-carrier protein] + acyl carrier protein + CO2 in the cytosol. 3-oxoacyl-[acyl-carrier-protein] synthase (n-C18:0) (EC 2.3.1.41), no gene assigned. MetaNetX MNXR79893.
- 3-Oxooctadecanoyl-[acyl-carrier protein] + H+ + NADPH ⇌ (R)-3-Hydroxyoctadecanoyl-[acyl-carrier protein] + NADP+ in the cytosol. 3-oxoacyl-[acyl-carrier-protein] reductase (n-C18:0) (EC 1.1.1.100), encoded by HMPREF0072_RS08695 or HMPREF0072_RS06235 or HMPREF0072_RS06055. MetaNetX MNXR27735.
- (R)-3-Hydroxyoctadecanoyl-[acyl-carrier protein] → H2O + trans-octadec-2-enoyl-[acyl-carrier protein] in the cytosol. 3-hydroxyacyl-[acyl-carrier-protein] dehydratase (n-C18:0) (EC 4.2.1.59), no gene assigned. MetaNetX MNXR27736.
- H+ + NADH + trans-octadec-2-enoyl-[acyl-carrier protein] → NAD+ + Octadecanoyl-ACP (n-C18:0ACP) in the cytosol. enoyl-[acyl-carrier-protein] reductase (NADH) (n-C18:0) (EC 1.3.1.9), no gene assigned. MetaNetX MNXR27738.
- 7 acyl carrier protein + 7 CO2 + 8 H2O + 16 NADP+ + Octadecanoyl-ACP (n-C18:0ACP) → Acetoacetyl-ACP + 23 H+ + 7 Malonyl-[acyl-carrier protein] + 16 NADPH in the cytosol. Fatty acid biosynthesis (n-C18:0), reversed, no gene assigned. MetaNetX MNXR47354.
- Acetoacetyl-ACP + H+ + NADPH ⇌ (3R)-3-Hydroxyacyl-[acyl-carrier protein] + NADP+ in the cytosol. 3-oxoacyl-[acyl-carrier-protein] reductase (n-C4:0) (EC 1.1.1.100), encoded by HMPREF0072_RS06055 or HMPREF0072_RS06235 or HMPREF0072_RS08695. MetaNetX MNXR74285.
- 11-methyl-dodecanoyl-ACP + H+ + Malonyl-[acyl-carrier protein] → 13-methyl-3-oxo-tetra-decanoyl-ACP + acyl carrier protein + CO2 in the cytosol. 11-methyl-dodecanoyl-ACPmalonyl-[acyl-carrier-protein] C-acyltransferase (decarboxylating) (EC 2.3.1.41), no gene assigned. MetaNetX MNXR47565.
- 13-methyl-3-oxo-tetra-decanoyl-ACP + H+ + NADPH ⇌ 13-methyl-3-hydroxy-tetra-decanoyl-ACP + NADP+ in the cytosol. 13-methyl-3-oxo-tetra-decanoyl-ACPNADP+ oxidoreductase (EC 1.1.1.100), encoded by HMPREF0072_RS08695 or HMPREF0072_RS06055 or HMPREF0072_RS06235. MetaNetX MNXR27675.
- 13-methyl-3-hydroxy-tetra-decanoyl-ACP → 13-methyl-trans-tetra-dec-2-enoyl-ACP + H2O in the cytosol. 13-methyl-3-hydroxy-tetra-decanoyl-ACP hydro-lyase (EC 4.2.1.59), no gene assigned. MetaNetX MNXR27676.
- 13-methyl-trans-tetra-dec-2-enoyl-ACP + H+ + NADPH → 13-methyl-tetra-decanoyl-ACP + NADP+ in the cytosol. 13mtmrs2eACP[c][e]:nad[c]P+ oxidoreductase (A-specific) (EC 1.3.1.10), no gene assigned. MetaNetX MNXR27677.
- 13-methyl-tetra-decanoyl-ACP + H+ + Malonyl-[acyl-carrier protein] → 15-methyl-3-oxo-hexa-decanoyl-ACP + acyl carrier protein + CO2 in the cytosol. 13-methyl-tetra-decanoyl-ACPmalonyl-[acyl-carrier-protein] C-acyltransferase (decarboxylating) (EC 2.3.1.41), no gene assigned. MetaNetX MNXR47566.
- 15-methyl-3-oxo-hexa-decanoyl-ACP + H+ + NADPH ⇌ 15-methyl-3-hydroxy-hexa-decanoyl-ACP + NADP+ in the cytosol. 15-methyl-3-oxo-hexa-decanoyl-ACPNADP+ oxidoreductase (EC 1.1.1.100), encoded by HMPREF0072_RS08695 or HMPREF0072_RS06235 or HMPREF0072_RS06055. MetaNetX MNXR27679.
- 15-methyl-3-hydroxy-hexa-decanoyl-ACP → 15-methyl-trans-hexa-dec-2-enoyl-ACP + H2O in the cytosol. 15-methyl-3-hydroxy-hexa-decanoyl-ACP hydro-lyase (EC 4.2.1.59), no gene assigned. MetaNetX MNXR27680.
- 15-methyl-trans-hexa-dec-2-enoyl-ACP + H+ + NADPH → 15-methyl-hexa-decanoyl-ACP + NADP+ in the cytosol. 15mtpalm2eACP[c][e]:nad[c]P+ oxidoreductase (A-specific) (EC 1.3.1.10), no gene assigned. MetaNetX MNXR27681.
- 3-methylbutanoyl-ACP,isovaleryl-ACP + H+ + Malonyl-[acyl-carrier protein] → 5-methyl-3-oxo-hexanoyl-ACP + acyl carrier protein + CO2 in the cytosol. 3-methylbutanoyl-ACPmalonyl-[acyl-carrier-protein] C-acyltransferase (decarboxylating) (EC 2.3.1.41), no gene assigned. MetaNetX MNXR47561.
- 5-methyl-3-oxo-hexanoyl-ACP + H+ + NADPH ⇌ 5-methyl-3-hydroxy-hexanoyl-ACP + NADP+ in the cytosol. 5-methyl-3-oxo-hexanoyl-ACPNADP+ oxidoreductase (EC 1.1.1.100), encoded by HMPREF0072_RS06055 or HMPREF0072_RS06235 or HMPREF0072_RS08695. MetaNetX MNXR27659.
- 5-methyl-3-hydroxy-hexanoyl-ACP → 5-methyl-trans-hex-2-enoyl-ACP + H2O in the cytosol. 5-methyl-3-hydroxy-hexanoyl-ACP hydro-lyase (EC 4.2.1.59), no gene assigned. MetaNetX MNXR27660.
- 5-methyl-trans-hex-2-enoyl-ACP + H+ + NADPH → 5-methyl-hexanoyl-ACP + NADP+ in the cytosol. 5mthex2eACP[c][e]:nad[c]P+ oxidoreductase (A-specific) (EC 1.3.1.10), no gene assigned. MetaNetX MNXR27661.
- 5-methyl-hexanoyl-ACP + H+ + Malonyl-[acyl-carrier protein] → 7-methyl-3-oxo-octanoyl-ACP + acyl carrier protein + CO2 in the cytosol. 5-methyl-hexanoyl-ACPmalonyl-[acyl-carrier-protein] C-acyltransferase (decarboxylating) (EC 2.3.1.41), no gene assigned. MetaNetX MNXR47562.
- 7-methyl-3-oxo-octanoyl-ACP + H+ + NADPH ⇌ 7-methyl-3-hydroxy-octanoyl-ACP + NADP+ in the cytosol. 7-methyl-3-oxo-octanoyl-ACPNADP+ oxidoreductase (EC 1.1.1.100), encoded by HMPREF0072_RS08695 or HMPREF0072_RS06235 or HMPREF0072_RS06055. MetaNetX MNXR27663.
- 7-methyl-3-hydroxy-octanoyl-ACP → 7-methyl-trans-oct-2-enoyl-ACP + H2O in the cytosol. 7-methyl-3-hydroxy-octanoyl-ACP hydro-lyase (EC 4.2.1.59), no gene assigned. MetaNetX MNXR27664.
- 7-methyl-trans-oct-2-enoyl-ACP + H+ + NADPH → 7-methyl-octanoyl-ACP + NADP+ in the cytosol. 7mtoct2eACP[c][e]:nad[c]P+ oxidoreductase (A-specific) (EC 1.3.1.10), no gene assigned. MetaNetX MNXR27665.
- 7-methyl-octanoyl-ACP + H+ + Malonyl-[acyl-carrier protein] → 9-methyl-3-oxo-decanoyl-ACP + acyl carrier protein + CO2 in the cytosol. 7-methyl-octanoyl-ACPmalonyl-[acyl-carrier-protein] C-acyltransferase (decarboxylating) (EC 2.3.1.41), no gene assigned. MetaNetX MNXR47563.
- 9-methyl-3-oxo-decanoyl-ACP + H+ + NADPH ⇌ 9-methyl-3-hydroxy-decanoyl-ACP + NADP+ in the cytosol. 9-methyl-3-oxo-decanoyl-ACPNADP+ oxidoreductase (EC 1.1.1.100), encoded by HMPREF0072_RS08695 or HMPREF0072_RS06235 or HMPREF0072_RS06055. MetaNetX MNXR27667.
- 9-methyl-3-hydroxy-decanoyl-ACP → 9-methyl-trans-dec-2-enoyl-ACP + H2O in the cytosol. 9-methyl-3-hydroxy-decanoyl-ACP hydro-lyase (EC 4.2.1.59), no gene assigned. MetaNetX MNXR27668.
- 9-methyl-trans-dec-2-enoyl-ACP + H+ + NADH → 9-methyl-decanoyl-ACP + NAD+ in the cytosol. 9-methyl-trans-dec-2-enoyl-ACPNAD+ oxidoreductase (A-specific) (EC 1.3.1.9), no gene assigned. MetaNetX MNXR27715.
- 9-methyl-decanoyl-ACP + H+ + Malonyl-[acyl-carrier protein] → 11-methyl-3-oxo-dodecanoyl-ACP + acyl carrier protein + CO2 in the cytosol. 9-methyl-decanoyl-ACPmalonyl-[acyl-carrier-protein] C-acyltransferase (decarboxylating) (EC 2.3.1.41), no gene assigned. MetaNetX MNXR47564.
- 11-methyl-3-oxo-dodecanoyl-ACP + H+ + NADPH ⇌ 11-methyl-3-hydroxy-dodecanoyl-ACP + NADP+ in the cytosol. 11-methyl-3-oxo-dodecanoyl-ACPNADP+ oxidoreductase (EC 1.1.1.100), encoded by HMPREF0072_RS06235 or HMPREF0072_RS06055 or HMPREF0072_RS08695. MetaNetX MNXR27671.
- 11-methyl-3-hydroxy-dodecanoyl-ACP → 11-methyl-trans-dodec-2-enoyl-ACP + H2O in the cytosol. 11-methyl-3-hydroxy-dodecanoyl-ACP hydro-lyase (EC 4.2.1.59), no gene assigned. MetaNetX MNXR27672.
- 11-methyl-trans-dodec-2-enoyl-ACP + H+ + NADPH → 11-methyl-dodecanoyl-ACP + NADP+ in the cytosol. 11mtddec2eACP[c][e]:nad[c]P+ oxidoreductase (A-specific) (EC 1.3.1.10), no gene assigned. MetaNetX MNXR27673.
- 2-methylbutanoyl-ACP,2-methylbutyryl-ACP + H+ + Malonyl-[acyl-carrier protein] → 4-methyl-3-oxo-hexanoyl-ACP + acyl carrier protein + CO2 in the cytosol. 4-methyl-3-oxo-hexanoyl-ACPmalonyl-[acyl-carrier-protein] C-acyltransferase (decarboxylating) (EC 2.3.1.41), no gene assigned. MetaNetX MNXR47554.
- 4-methyl-3-oxo-hexanoyl-ACP + H+ + NADPH ⇌ 4-methyl-3-hydroxy-hexanoyl-ACP + NADP+ in the cytosol. 4-methyl-3-oxo-hexanoyl-ACPNADP+ oxidoreductase (EC 1.1.1.100), encoded by HMPREF0072_RS08695 or HMPREF0072_RS06055 or HMPREF0072_RS06235. MetaNetX MNXR27634.
- 4-methyl-3-hydroxy-hexanoyl-ACP → 4-methyl-trans-hex-2-enoyl-ACP + H2O in the cytosol. 4-methyl-3-hydroxy-hexanoyl-ACP hydro-lyase (EC 4.2.1.59), no gene assigned. MetaNetX MNXR27635.
- 4-methyl-trans-hex-2-enoyl-ACP + H+ + NADPH → 4-methyl-hexanoyl-ACP + NADP+ in the cytosol. 4mthex2eACP[c][e]:nad[c]P+ oxidoreductase (A-specific) (EC 1.3.1.10), no gene assigned. MetaNetX MNXR27636.
- 4-methyl-hexanoyl-ACP + H+ + Malonyl-[acyl-carrier protein] → 6-methyl-3-oxo-octanoyl-ACP + acyl carrier protein + CO2 in the cytosol. 4-methyl-hexanoyl-ACPmalonyl-[acyl-carrier-protein] C-acyltransferase (decarboxylating) (EC 2.3.1.41), no gene assigned. MetaNetX MNXR47555.
- 6-methyl-3-oxo-octanoyl-ACP + H+ + NADPH ⇌ 6-methyl-3-hydroxy-octanoyl-ACP + NADP+ in the cytosol. 6-methyl-3-oxo-octanoyl-ACPNADP+ oxidoreductase (EC 1.1.1.100), encoded by HMPREF0072_RS08695 or HMPREF0072_RS06235 or HMPREF0072_RS06055. MetaNetX MNXR27638.
- 6-methyl-3-hydroxy-octanoyl-ACP → 6-methyl-trans-oct-2-enoyl-ACP + H2O in the cytosol. 6-methyl-3-hydroxy-octanoyl-ACP hydro-lyase (EC 4.2.1.59), no gene assigned. MetaNetX MNXR27639.
- 6-methyl-trans-oct-2-enoyl-ACP + H+ + NADH → 6-methyl-octanoyl-ACP + NAD+ in the cytosol. 6-methyl-trans-oct-2-enoyl-ACPNAD+ oxidoreductase (A-specific) (EC 1.3.1.9), no gene assigned. MetaNetX MNXR27708.
- 6-methyl-octanoyl-ACP + H+ + Malonyl-[acyl-carrier protein] → 8-methyl-3-oxo-decanoyl-ACP + acyl carrier protein + CO2 in the cytosol. 6-methyl-octanoyl-ACPmalonyl-[acyl-carrier-protein] C-acyltransferase (decarboxylating) (EC 2.3.1.41), no gene assigned. MetaNetX MNXR47556.
- 8-methyl-3-oxo-decanoyl-ACP + H+ + NADPH ⇌ 8-methyl-3-hydroxy-decanoyl-ACP + NADP+ in the cytosol. 8-methyl-3-oxo-decanoyl-ACPNADP+ oxidoreductase (EC 1.1.1.100), encoded by HMPREF0072_RS06235 or HMPREF0072_RS06055 or HMPREF0072_RS08695. MetaNetX MNXR27642.
- 8-methyl-3-hydroxy-decanoyl-ACP → 8-methyl-trans-dec-2-enoyl-ACP + H2O in the cytosol. 8-methyl-3-hydroxy-decanoyl-ACP hydro-lyase (EC 4.2.1.59), no gene assigned. MetaNetX MNXR27643.
- 8-methyl-trans-dec-2-enoyl-ACP + H+ + NADH → 8-methyl-decanoyl-ACP + NAD+ in the cytosol. 8-methyl-trans-dec-2-enoyl-ACPNAD+ oxidoreductase (A-specific) (EC 1.3.1.9), no gene assigned. MetaNetX MNXR27709.
- 8-methyl-decanoyl-ACP + H+ + Malonyl-[acyl-carrier protein] → 10-methyl-3-oxo-dodecanoyl-ACP + acyl carrier protein + CO2 in the cytosol. 8-methyl-decanoyl-ACPmalonyl-[acyl-carrier-protein] C-acyltransferase (decarboxylating) (EC 2.3.1.41), no gene assigned. MetaNetX MNXR47557.
- 10-methyl-3-oxo-dodecanoyl-ACP + H+ + NADPH ⇌ 10-methyl-3-hydroxy-dodecanoyl-ACP + NADP+ in the cytosol. 10-methyl-3-oxo-dodecanoyl-ACPNADP+ oxidoreductase (EC 1.1.1.100), encoded by HMPREF0072_RS08695 or HMPREF0072_RS06235 or HMPREF0072_RS06055. MetaNetX MNXR27646.